A KEGG organism pathway
Organism: Trichosurus vulpecula (common brushtail) (Eukaryotes > Animals > Mammals > other Metatheria)
Derived from the reference map by orthology, which does not show that the pathway is active here.

Interactions and regulation (reference wiring, genes placed by orthology)
- MDM2 inhibits TP53.
- CREBBP/EP300 inhibits TP53.
- PSMC1 inhibits RB1.

Genes
- PKM (118828226): pyruvate kinase [K00873; EC 2.7.1.40]
- PIK3CD (118835812): phosphatidylinositol-4,5-bisphosphate 3-kinase catalytic subunit alpha/beta/delta [K00922; EC 2.7.1.153]
- PIK3CB (118838362): phosphatidylinositol-4,5-bisphosphate 3-kinase catalytic subunit alpha/beta/delta [K00922; EC 2.7.1.153]
- PIK3CA (118845776): phosphatidylinositol-4,5-bisphosphate 3-kinase catalytic subunit alpha/beta/delta [K00922; EC 2.7.1.153]
- CDK1 (118828772): cyclin-dependent kinase 1 [K02087; EC 2.7.11.22, 2.7.11.23]
- CDK6 (118850330): cyclin-dependent kinase 6 [K02091; EC 2.7.11.22]
- ATP6V0D2 (118831553): V-type H+-transporting ATPase subunit d [K02146]
- 118834600: V-type H+-transporting ATPase subunit d [K02146]
- ATP6V0D1 (118843246): V-type H+-transporting ATPase subunit d [K02146]
- BAD (118852834): Bcl-2-antagonist of cell death [K02158]
- BAX (118838441): apoptosis regulator BAX [K02159]
- CASP3 (118853359): caspase 3 [K02187; EC 3.4.22.56]
- 118853360: caspase 3 [K02187; EC 3.4.22.56]
- CDK2 (118852073): cyclin-dependent kinase 2 [K02206; EC 2.7.11.22]
- CHEK1 (118838477): serine/threonine-protein kinase CHEK1 [K02216; EC 2.7.11.1]
- POLB (118843634): DNA polymerase beta [K02330; EC 2.7.7.7, 4.2.99.-]
- NFKB1 (118853637): nuclear factor NF-kappa-B p105 subunit [K02580]
- PIK3R2 (118829571): phosphoinositide-3-kinase regulatory subunit alpha/beta/delta [K02649]
- 118848204: phosphoinositide-3-kinase regulatory subunit alpha/beta/delta [K02649]
- PIK3R1 (118852707): phosphoinositide-3-kinase regulatory subunit alpha/beta/delta [K02649]
- 118851647: GTPase HRas [K02833]
- HRAS (118853447): GTPase HRas [K02833]
- PSMC1 (118828753): 26S proteasome regulatory subunit T2 [K03062]
- TBPL2 (118830164): transcription initiation factor TFIID TATA-box-binding protein [K03120]
- TBP (118856982): transcription initiation factor TFIID TATA-box-binding protein [K03120]
- TBPL1 (118857107): transcription initiation factor TFIID TATA-box-binding protein [K03120]
- GTF2A2 (118859187): transcription initiation factor TFIIA small subunit [K03123]
- GTF2B (118848947): transcription initiation factor TFIIB [K03124]
- GTF2E1 (118837945): transcription initiation factor TFIIE subunit alpha [K03136]
- 118850856: transcription initiation factor TFIIH subunit 1 [K03141]
- GTF2H1 (118852967): general transcription factor IIH subunit 1 [K03141]
- GTF2H2 (118854085): general transcription factor IIH subunit 2 isoform X1 [K03142]
- GTF2H3 (118833754): general transcription factor IIH subunit 3 isoform X1 [K03143]
- GTF2H4 (118856559): general transcription factor IIH subunit 4 [K03144]
- LTBR (118852079): tumor necrosis factor receptor superfamily member 3 [K03159]
- TRADD (118844269): tumor necrosis factor receptor type 1-associated DEATH domain protein [K03171]
- TRAF1 (118844085): TNF receptor-associated factor 1 [K03172]
- TRAF2 (118844724): TNF receptor-associated factor 2 [K03173; EC 2.3.2.27]
- TRAF3 (118843066): TNF receptor-associated factor 3 [K03174]
- 118831087: cell division cycle 20, cofactor of APC complex [K03363]
- CDC20 (118845525): cell division cycle 20, cofactor of APC complex [K03363]
- SKP2 (118829143): F-box and leucine-rich repeat protein 1 (S-phase kinase-associated protein 2) [K03875]
- 118851798: C-C chemokine receptor type 3 [K04178]
- CCR4 (118849784): C-C chemokine receptor type 4 [K04179]
- 118850631: C-C chemokine receptor type 5 [K04180]
- 118851603: C-C chemokine receptor type 5 [K04180]
- 118852192: C-C chemokine receptor type 5 [K04180]
- 118851961: C-C chemokine receptor type 8 [K04183]
- 118838058: protein kinase A [K04345; EC 2.7.11.11]
- PRKACA (118847966): protein kinase A [K04345; EC 2.7.11.11]
- PRKACB (118848983): protein kinase A [K04345; EC 2.7.11.11]
- GRB2 (118847493): growth factor receptor-bound protein 2 [K04364]
- MAPK3 (118830980): mitogen-activated protein kinase 1/3 [K04371; EC 2.7.11.24]
- MAPK1 (118847476): mitogen-activated protein kinase 1/3 [K04371; EC 2.7.11.24]
- ATF4 (118852245): cyclic AMP-dependent transcription factor ATF-4 [K04374]
- SRF (118857375): serum response factor [K04378]
- RAC1 (118834000): Ras-related C3 botulinum toxin substrate 1 [K04392]
- 118857595: Ras-related C3 botulinum toxin substrate 1 [K04392]
- CASP8 (118848172): caspase 8 [K04398; EC 3.4.22.61]
- MAPKAPK2 (118848673): mitogen-activated protein kinase-activated protein kinase 2 [K04443; EC 2.7.11.1]
- JUN (118848940): transcription factor AP-1 [K04448]
- ATF2 (118837606): cyclic AMP-dependent transcription factor ATF-2 [K04450]
- TP53 (118856593): tumor protein p53 [K04451]
- NFKB2 (118829106): nuclear factor of kappa light polypeptide gene enhancer in B-cells 2 [K04469]
- CREBBP (118831926): E1A/CREB-binding protein [K04498; EC 2.3.1.48]
- EP300 (118850020): E1A/CREB-binding protein [K04498; EC 2.3.1.48]
- CCND1 (118852949): G1/S-specific cyclin-D1 [K04503]
- RBL1 (118841605): retinoblastoma-like protein 1 [K04681]
- 118830620: cyclin-dependent kinase inhibitor 2B [K04685]
- STAT3 (118846384): signal transducer and activator of transcription 3 [K04692]
- IRF9 (118829158): interferon regulatory factor 9 [K04693]
- NFKBIA (118843820): NF-kappa-B inhibitor alpha [K04734]
- RELA (118853831): transcription factor p65 [K04735]
- IL6ST (118851541): interleukin-6 receptor subunit beta isoform X1 [K05060]
- IRF3 (118835489): interferon regulatory factor 3 [K05411]
- ACTN1 (118828116): actinin alpha 1/4 [K05699]
- ACTN4 (118837392): actinin alpha 1/4 [K05699]
- SRC (118841931): tyrosine-protein kinase Src [K05704; EC 2.7.10.2]
- PXN (118854894): paxillin [K05760]
- GSN (118841267): gelsolin [K05768]
- SCIN (118852421): gelsolin [K05768]
- LYN (118847621): tyrosine-protein kinase Lyn [K05854; EC 2.7.10.2]
- SYK (118831727): spleen tyrosine kinase [K05855; EC 2.7.10.2]
- CREB1 (118848850): cyclic AMP-responsive element-binding protein 1 [K05870]
- RBPJL (118842372): recombining binding protein suppressor of hairless [K06053]
- RBPJ (118853253): recombining binding protein suppressor of hairless [K06053]
- KAT2A (118847849): histone acetyltransferase [K06062; EC 2.3.1.48]
- KAT2B (118850640): histone acetyltransferase [K06062; EC 2.3.1.48]
- HDAC1 (118838093): histone deacetylase 1/2 [K06067; EC 3.5.1.98]
- 118843347: histone deacetylase 1/2 [K06067; EC 3.5.1.98]
- HDAC2 (118857123): histone deacetylase 1/2 [K06067; EC 3.5.1.98]
- RB1 (118839187): (RefSeq) retinoblastoma-associated protein [K06618]
- CDKN1B (118850228): cyclin-dependent kinase inhibitor 1B [K06624]
- CDKN1A (118856042): cyclin-dependent kinase inhibitor 1A [K06625]
- CCNE2 (118834852): G1/S-specific cyclin-E1 [K06626]
- CCNE1 (118840887): G1/S-specific cyclin-E1 [K06626]
- 118847381: LOW QUALITY PROTEIN: cyclin-A2-like [K06627]
- CCNA2 (118854032): cyclin-A2 [K06627]
- YWHAE (118856938): 14-3-3 protein epsilon [K06630]
- MDM2 (118851805): E3 ubiquitin-protein ligase Mdm2 [K06643; EC 2.3.2.27]
- MAD1L1 (118833895): mitotic spindle assembly checkpoint protein MAD1 [K06679]
- 118833278: class I histocompatibility antigen, Gogo-OKO alpha chain-like [K06751]
- 118858011: BOLA class I histocompatibility antigen, alpha chain BL3-7-like [K06751]
- IKBKG (118833128): inhibitor of nuclear factor kappa-B kinase subunit gamma [K07210]
- 118830561: GTPase HRas-like [K07827]
- 118833361: ras-like protein [K07827]
- NRAS (118856865): GTPase NRas [K07828]
- RASA2 (118848602): Ras GTPase-activating protein 2 [K08053]
- HPN (118839040): hepsin [K08665; EC 3.4.21.106]
- CREB5 (118850773): cyclic AMP-responsive element-binding protein 5 [K09047]
- CREB3L3 (118828054): cyclic AMP-responsive element-binding protein 3 [K09048]
- CREB3 (118831024): cyclic AMP-responsive element-binding protein 3 [K09048]
- CREB3L4 (118848011): cyclic AMP-responsive element-binding protein 3 [K09048]
- CREB3L2 (118850742): cyclic AMP-responsive element-binding protein 3 [K09048]
- CREB3L1 (118854112): cyclic AMP-responsive element-binding protein 3 [K09048]
- ATF6B (118857253): cyclic AMP-dependent transcription factor ATF-6 beta [K09049]
- REL (118841362): c-Rel proto-oncogene protein [K09254]
- IRF7 (118853854): interferon regulatory factor 7 [K09447]
- DNAJA3 (118831034): DnaJ homolog subfamily A member 3 [K09504]
- TRAF5 (118849057): TNF receptor-associated factor 5 [K09849]
- CCND2 (118851637): G1/S-specific cyclin-D2 [K10151]
- CCND3 (118856206): G1/S-specific cyclin-D3 [K10152]
- UBE3A (118835792): ubiquitin-protein ligase E3 A [K10587; EC 2.3.2.26]
- DDB1 (118853123): DNA damage-binding protein 1 [K10610]
- UBR4 (118839479): E3 ubiquitin-protein ligase UBR4 [K10691; EC 2.3.2.27]
- JAK1 (118847807): Janus kinase 1 [K11217; EC 2.7.10.2]
- JAK3 (118834665): Janus kinase 3 [K11218; EC 2.7.10.2]
- STAT5A (118846383): signal transducer and activator of transcription 5A [K11223]
- 118845877: signal transducer and activator of transcription 5B [K11224]
- 118855999: histone H2B type 2-E [K11252]
- 118856000: histone H2B type 2-E [K11252]
- HDAC3 (118844396): histone deacetylase 3 [K11404; EC 3.5.1.98]
- HDAC8 (118846519): histone deacetylase 8 [K11405; EC 3.5.1.98]
- HDAC5 (118845822): histone deacetylase 4/5 [K11406; EC 3.5.1.98]
- 118856962: histone deacetylase 4/5 [K11406; EC 3.5.1.98]
- HDAC6 (118833298): (RefSeq) histone deacetylase 6 isoform X1 [K11407; EC 3.5.1.98]
- HDAC7 (118849935): histone deacetylase 7 [K11408; EC 3.5.1.98]
- HDAC9 (118850314): histone deacetylase 9 [K11409; EC 3.5.1.98]
- HDAC11 (118830755): histone deacetylase 11 [K11418; EC 3.5.1.98]
- DDX3X (118838306): ATP-dependent RNA helicase DDX3X [K11594; EC 5.6.2.7]
- USP7 (118831754): ubiquitin carboxyl-terminal hydrolase 7 [K11838; EC 3.4.19.12]
- DLG1 (118846114): disks large protein 1 [K12076]
- EGR2 (118829001): early growth response protein 2 [K12496]
- EGR3 (118843953): early growth response protein 3 [K12497]
- BAK1 (118857067): Bcl-2 homologous antagonist/killer [K14021]
- 118835581: voltage-dependent anion channel protein 3 [K15041]
- VDAC3 (118841769): voltage-dependent anion channel protein 3 [K15041]
- VAC14 (118843994): vacuole morphology and inheritance protein 14 [K15305]
- SND1 (118850212): staphylococcal nuclease domain-containing protein 1 [K15979]
- SCRIB (118848077): protein scribble [K16175]
- EIF2AK2 (118843195): (RefSeq) interferon-induced, double-stranded RNA-activated protein kinase [K16195; EC 2.7.11.1]
- YWHAB (118843043): 14-3-3 protein beta/alpha [K16197]
- YWHAZ (118846933): LOW QUALITY PROTEIN: 14-3-3 protein zeta/delta [K16197]
- 118828305: 14-3-3 protein eta-like [K16198]
- YWHAH (118834771): (RefSeq) 14-3-3 protein eta [K16198]
- YWHAG (118856918): (RefSeq) 14-3-3 protein gamma [K16198]
- RBL2 (118840978): retinoblastoma-like protein 2 [K16332]
- HDAC10 (118852209): histone deacetylase 10 [K18671; EC 3.5.1.98]

Name of this pathway: Viral carcinogenesis - Trichosurus vulpecula (common brushtail)
KEGG pathway tvp05203
Class: Human Diseases > Cancer: overview

There is a strong association between viruses and the development of human malignancies. We now know that at least six human viruses, Epstein-Barr virus (EBV), hepatitis B virus (HBV), hepatitis C virus (HCV), human papilloma virus (HPV), human T-cell lymphotropic virus (HTLV-1) and Kaposi's associated sarcoma virus (KSHV) contribute to 10-15% of the cancers worldwide. Via expression of many potent oncoproteins, these tumor viruses promote an aberrant cell-proliferation via modulating cellular cell-signaling pathways and escape from cellular defense system such as blocking apoptosis. Human tumor virus oncoproteins can also disrupt pathways that are necessary for the maintenance of the integrity of host cellular genome. Viruses that encode such activities can contribute to initiation as well as progression of human cancers.
